A KEGG organism pathway
Organism: Pseudoalteromonas sp. MT33b (Prokaryotes > Bacteria > other Gammaproteobacteria > Pseudoalteromonas)
Genes are placed on KEGG's reference pathway by orthology. The organism may not use every step.
Only part of this genome's gene assignments is listed here.

Interactions and regulation (reference wiring, genes placed by orthology)
  Orthophosphate is linked to phoR (relation type not given).
  phoR activates phoB by phosphorylation.
  phoB induces expression of H3302_01715 [ALP]/H3302_01720 [ALP]/H3302_19280 [ALP].
  narL induces expression of H3302_13500 [narG], narH and narI.
  Potassium cation is linked to envZ (relation type not given).
  envZ activates ompR by phosphorylation.
  ompR induces expression of H3302_08155 [ompF].
  csrA induces expression of barA.
  barA activates uvrY by phosphorylation.
  Ubiquinone/Menaquinone/2-Demethylmenaquinone inhibits arcB.
  H3302_13320 [nreC] induces expression of H3302_13320 [nreC], H3302_13500 [narG], narH and narI.
  glnD activates glnB.
  glnB activates glnL.
  glnL activates ntrC by phosphorylation.
  ntrC induces expression of glnA.
  Nitrogen is linked to glnL (relation type not given).
  Succinate/(S)-Malate/L-Aspartate is linked to H3302_16160 [dctB] (relation type not given).
  The complex of H3302_04530 [cheA]/H3302_15040 [cheA] + H3302_10630 [aer] group (H3302_10630 [aer], H3302_16600 [aer], H3302_00155 [mcp], H3302_00655 [mcp], H3302_01150 [mcp], H3302_02460 [mcp], H3302_02590 [mcp], H3302_05230 [mcp], H3302_10515 [mcp], H3302_12265 [mcp], H3302_13055 [mcp], H3302_13875 [mcp], H3302_14110 [mcp], H3302_15030 [mcp], H3302_17175 [mcp], H3302_17815 [mcp], H3302_18130 [mcp], H3302_18530 [mcp], H3302_18575 [mcp], H3302_18600 [mcp], H3302_19445 [mcp]) + H3302_04555 [cheW]/H3302_04560 [cheW]/H3302_15035 [cheW] activates cheY group (cheY, H3302_07795 [cheY], H3302_10740 [cheY], H3302_15045 [cheY], H3302_16890 [cheY]), H3302_04535 [cheB]/H3302_15015 [cheB] and H3302_00825 [cheV]/H3302_04295 [cheV] by phosphorylation.
  H3302_04535 [cheB]/H3302_15015 [cheB] inhibits H3302_10630 [aer] group by demethylation.
  H3302_04300 [cheR]/H3302_15025 [cheR] activates H3302_10630 [aer] group by methylation.
  H3302_04405 [flrA] induces expression of H3302_04415 [flrB].
  H3302_04415 [flrB] activates H3302_04420 [flrC] by phosphorylation.
  H3302_02095 [rpoN] induces expression of H3302_04415 [flrB].
  flgM inhibits H3302_04515 [fliA].

Genes
  H3302_08095: malate dehydrogenase (oxaloacetate-decarboxylating) [K00027; EC 1.1.1.38]
  H3302_13500: nitrate reductase / nitrite oxidoreductase, alpha subunit [K00370; EC 1.7.5.1, 1.7.99.-]
  narH (H3302_13505): nitrate reductase subunit beta [K00371; EC 1.7.5.1, 1.7.99.-]
  narI (H3302_13515): respiratory nitrate reductase subunit gamma [K00374; EC 1.7.5.1, 1.7.99.-]
  ccoN (H3302_09055): cytochrome-c oxidase, cbb3-type subunit I [K00404; EC 7.1.1.9]
  ccoO (H3302_09060): cytochrome-c oxidase, cbb3-type subunit II [K00405]
  ccoP (H3302_09070): cytochrome-c oxidase, cbb3-type subunit III [K00406]
  H3302_09065: cytochrome c oxidase cbb3-type subunit IV [K00407]
  petA (H3302_02195): ubiquinol-cytochrome c reductase iron-sulfur subunit [K00411; EC 7.1.1.8]
  H3302_02200: ubiquinol-cytochrome c reductase cytochrome b subunit [K00412]
  H3302_02205: ubiquinol-cytochrome c reductase cytochrome c1 subunit [K00413]
  cydX (H3302_05345): cytochrome bd-I oxidase subunit CydX [K00424; EC 7.1.1.7]
  H3302_05355: cytochrome bd ubiquinol oxidase subunit I [K00425; EC 7.1.1.7]
  cydB (H3302_05350): cytochrome d ubiquinol oxidase subunit II [K00426; EC 7.1.1.7]
  H3302_04300: chemotaxis protein methyltransferase CheR [K00575; EC 2.1.1.80]
  H3302_15025: chemotaxis protein methyltransferase CheR [K00575; EC 2.1.1.80]
  H3302_07660: acetyl-CoA C-acetyltransferase [K00626; EC 2.3.1.9]
  glnD (H3302_05250): [protein-PII] uridylyltransferase [K00990; EC 2.7.7.59]
  H3302_01715: alkaline phosphatase [K01077; EC 3.1.3.1]
  H3302_01720: alkaline phosphatase [K01077; EC 3.1.3.1]
  H3302_19280: alkaline phosphatase [K01077; EC 3.1.3.1]
  H3302_01230: alkaline phosphatase D family protein [K01113; EC 3.1.3.1]
  glsB (H3302_02755): glutaminase B [K01425; EC 3.5.1.2]
  glnA (H3302_01020): glutamate--ammonia ligase [K01915; EC 6.3.1.2]
  H3302_15065: heme a synthase [K02259; EC 1.17.99.9]
  dnaA (H3302_00005): chromosomal replication initiator protein [K02313]
  flgM (H3302_04285): flagellar biosynthesis anti-sigma factor FlgM [K02398]
  H3302_04515: RNA polymerase sigma factor FliA [K02405]
  H3302_04360: flagellin [K02406]
  H3302_04365: flagellin [K02406]
  H3302_04370: flagellin [K02406]
  H3302_04400: flagellin [K02406]
  H3302_18460: flagellin [K02406]
  H3302_04540: chemotaxis protein MotA [K02556]
  pomA (H3302_12130): flagellar motor protein PomA [K02556]
  H3302_02095: RNA polymerase sigma-54 factor [K03092]
  H3302_00155: methyl-accepting chemotaxis protein [K03406]
  H3302_00655: methyl-accepting chemotaxis protein [K03406]
  H3302_01150: methyl-accepting chemotaxis protein [K03406]
  H3302_02460: methyl-accepting chemotaxis protein [K03406]
  H3302_02590: methyl-accepting chemotaxis protein [K03406]
  H3302_05230: methyl-accepting chemotaxis protein [K03406]
  H3302_10515: methyl-accepting chemotaxis protein [K03406]
  H3302_12265: methyl-accepting chemotaxis protein [K03406]
  H3302_13055: methyl-accepting chemotaxis protein [K03406]
  H3302_13875: methyl-accepting chemotaxis protein [K03406]
  H3302_14110: methyl-accepting chemotaxis protein [K03406]
  H3302_15030: methyl-accepting chemotaxis protein [K03406]
  H3302_17175: methyl-accepting chemotaxis protein [K03406]
  H3302_17815: methyl-accepting chemotaxis protein [K03406]
  H3302_18130: methyl-accepting chemotaxis protein [K03406]
  H3302_18530: methyl-accepting chemotaxis protein [K03406]
  H3302_18575: methyl-accepting chemotaxis protein [K03406]
  H3302_18600: methyl-accepting chemotaxis protein [K03406]
  H3302_19445: methyl-accepting chemotaxis protein [K03406]
  H3302_04530: two-component system, chemotaxis family, sensor kinase CheA [K03407; EC 2.7.13.3]
  H3302_15040: two-component system, chemotaxis family, sensor kinase CheA [K03407; EC 2.7.13.3]
  H3302_04555: purine-binding chemotaxis protein CheW [K03408]
  H3302_04560: purine-binding chemotaxis protein CheW [K03408]
  H3302_15035: purine-binding chemotaxis protein CheW [K03408]
  H3302_04535: two-component system, chemotaxis family, protein-glutamate methylesterase/glutaminase [K03412; EC 3.1.1.61, 3.5.1.44]
  H3302_15015: two-component system, chemotaxis family, protein-glutamate methylesterase/glutaminase [K03412; EC 3.1.1.61, 3.5.1.44]
  cheY (H3302_04520): chemotaxis response regulator CheY [K03413]
  H3302_07795: two-component system, chemotaxis family, chemotaxis protein CheY [K03413]
  H3302_10740: two-component system, chemotaxis family, chemotaxis protein CheY [K03413]
  H3302_15045: two-component system, chemotaxis family, chemotaxis protein CheY [K03413]
  H3302_16890: two-component system, chemotaxis family, chemotaxis protein CheY [K03413]
  H3302_00825: two-component system, chemotaxis family, chemotaxis protein CheV [K03415]
  H3302_04295: two-component system, chemotaxis family, chemotaxis protein CheV [K03415]
  csrA (H3302_03945): carbon storage regulator [K03563]
  H3302_10630: aerotaxis receptor [K03776]
  H3302_16600: aerotaxis receptor [K03776]
  glnB (H3302_10655): nitrogen regulatory protein P-II 1 [K04751]
  phoR (H3302_03335): two-component system, OmpR family, phosphate regulon sensor histidine kinase PhoR [K07636; EC 2.7.13.3]
  envZ (H3302_14930): two-component system, OmpR family, osmolarity sensor histidine kinase EnvZ [K07638; EC 2.7.13.3]
  arcB (H3302_04025): two-component system, OmpR family, aerobic respiration control sensor histidine kinase ArcB [K07648; EC 2.7.13.3]
  phoB (H3302_03330): two-component system, OmpR family, phosphate regulon response regulator PhoB [K07657]
  ompR (H3302_14935): two-component system, OmpR family, phosphate regulon response regulator OmpR [K07659]
  barA (H3302_11530): two-component system, NarL family, sensor histidine kinase BarA [K07678; EC 2.7.13.3]
  narL (H3302_13435): two-component system, NarL family, nitrate/nitrite response regulator NarL [K07684]
  uvrY (H3302_06330): two-component system, NarL family, invasion response regulator UvrY [K07689]
  H3302_13320: two-component system, NarL family, response regulator NreC [K07696]
  glnL (H3302_01010): two-component system, NtrC family, nitrogen regulation sensor histidine kinase GlnL [K07708; EC 2.7.13.3]
  ntrC (H3302_01005): two-component system, NtrC family, nitrogen regulation response regulator GlnG [K07712]
  H3302_08155: porin [K09476]
  H3302_16160: sensor histidine kinase [K10125; EC 2.7.13.3]
  H3302_04405: sigma-54 dependent transcriptional regulator, flagellar regulatory protein [K10941]
  H3302_04415: PAS domain-containing protein [K10942; EC 2.7.13.3]
  H3302_04420: two-component system, response regulator FlrC [K10943]
  tolC (H3302_12555): outer membrane channel protein TolC [K12340]

This pathway is Two-component system - Pseudoalteromonas sp. MT33b.
KEGG pathway psmb02020
Class: Environmental Information Processing > Signal transduction
